Organism: Mus musculus (translated from human by orthology)
Evidence: text mining, prediction, high-throughput screens or automatic expansion of pathway diagrams; not curated as such by hand

Text-mined or predicted regulation:
- Transcription factors without a cited paper, each regulates transcription of [this gene product]: Bach1 [ReMap, DoRothEA confidence D]; Batf, Ep300, Spi1 [ENCODE-distal]; Ctcf, Egr1, Esr1, Foxa1, Gata2, Gata3, Mitf, Sox2, Stat1, Tal1 [PAZAR, DoRothEA confidence D]; Fos [HOCOMOCO, PAZAR, DoRothEA confidence C]; Tfap2c [ARACNe-GTEx, PAZAR, DoRothEA confidence D]

Target: Gsdmc
Identifier: Q99NB5
Protein name: Gasdermin-C